Phosphatidylethanolamine biosynthesis in Thalassococcus halodurans

Class: Phospholipid metabolism. Proteins placed by automatic annotation (unreviewed entries).

Sub-pathway: phosphatidylethanolamine from CDP-diacylglycerol
Step 2 of 2: phosphatidylserine decarboxylase (EC 4.1.1.65). Genes: psd (SAMN04488045_3071, A0A1H6ANX4)
  a 1,2-diacyl-sn-glycero-3-phospho-L-serine + H(+) = a 1,2-diacyl-sn-glycero-3-phosphoethanolamine + CO2 [RHEA:20828]
